A KEGG organism pathway
Organism: Sulfurimicrobium lacus skT11 (Prokaryotes > Bacteria > Betaproteobacteria > Sulfurimicrobium)
Derived from the reference map by orthology, which does not show that the pathway is active here.
Only part of this genome's gene assignments is listed here.

## Reactions
* Palmitoyl-CoA => Hexadecanoic acid. Palmitoyl-CoA + H2O <=> CoA + Hexadecanoic acid (R01274, EC 3.1.2.2, 3.1.2.-). Catalysed by acyl-CoA thioesterase I: tesA (SKTS_26980), SKTS_28990.

The pathway described above: Biosynthesis of unsaturated fatty acids - Sulfurimicrobium lacus skT11
KEGG pathway slac01040
Class: Metabolism > Lipid metabolism
